RNA biosynthesis > RNA polymerase I-dependent transcription
Elaeis guineensis, MapMan bin assignment (PLAZA 5.0)

Identifier: 15.2
Parent bin: RNA biosynthesis
Child terms with annotated genes: RNA biosynthesis > RNA polymerase I-dependent transcription > basal transcription factor (TFIa/RRN3) (2); RNA biosynthesis > RNA polymerase I-dependent transcription > transcription initiation factor (BRP1) (2); RNA biosynthesis > RNA polymerase I-dependent transcription > transcription initiation factor (CCG/MEE12) (1); RNA biosynthesis > RNA polymerase I-dependent transcription > CCG-interacting transcriptional regulator (CBP) (2); RNA biosynthesis > RNA polymerase I-dependent transcription > TFIf basal transcription factor heterodimer (2); RNA biosynthesis > RNA polymerase I-dependent transcription > transcription termination factor (TTF1) (2)

RNA biosynthesis > RNA polymerase I-dependent transcription > basal transcription factor (TFIa/RRN3) (2):
p5.00_sc00020_p0151, p5.00_sc00096_p0019

RNA biosynthesis > RNA polymerase I-dependent transcription > transcription initiation factor (BRP1) (2):
p5.00_sc00566_p0001, p5.00_sc00267_p0011

RNA biosynthesis > RNA polymerase I-dependent transcription > transcription initiation factor (CCG/MEE12) (1):
- p5.00_sc00122_p0004

RNA biosynthesis > RNA polymerase I-dependent transcription > CCG-interacting transcriptional regulator (CBP) (2):
p5.00_sc00030_p0015, p5.00_sc00844_p0003

RNA biosynthesis > RNA polymerase I-dependent transcription > TFIf basal transcription factor heterodimer (2):
- p5.00_sc00046_p0045
- p5.00_sc00035_p0120

RNA biosynthesis > RNA polymerase I-dependent transcription > transcription termination factor (TTF1) (2):
p5.00_sc00042_p0139, p5.00_sc00042_p0142
